# Ras signaling pathway - Ovis aries (sheep)
KEGG pathway oas04014
Organism: Ovis aries (sheep) (Eukaryotes > Animals > Mammals > Artiodactyla)
Projected from a reference pathway through KEGG orthologs, so not all of it need apply to this organism.
Class: Environmental Information Processing > Signal transduction

The Ras proteins are GTPases that function as molecular switches for signaling pathways regulating cell proliferation, survival, growth, migration, differentiation or cytoskeletal dynamism. Ras proteins transduce signals from extracellular growth factors by cycling between inactive GDP-bound and active GTP-bound states. The exchange of GTP for GDP on RAS is regulated by guanine nucleotide exchange factors (GEFs) and GTPase-activating proteins (GAPs). Activated RAS (RAS-GTP) regulates multiple cellular functions through effectors including Raf, phosphatidylinositol 3-kinase (PI3K) and Ral guanine nucleotide-dissociation stimulator (RALGDS).

[Interactions and regulation (reference wiring, genes placed by orthology)]
GDP binds HRAS group (HRAS, KRAS, NRAS, MRAS, RRAS, RRAS2, 114114919 [HRAS]).
NF1 activates HRAS group.
HRAS group activates RASSF1, RASSF5, TIAM1, PIK3CB group (PIK3CB, PIK3CA, PIK3CD, PIK3R3, PIK3R2, PIK3R1), AFDN, RAF1, RALGDS, RGL1, RGL2, PLCE1, RIN1 and RALBP1/114112048 [RALBP1].
HRAS group inhibits BRAP and RAPGEF5.
RASSF5 activates STK4.
RASSF1 activates STK4 and TIAM1.
RASSF1 binds RASSF5.
STK4 binds STK4.
TIAM1 activates RAC1/RAC2/RAC3.
RAC1/RAC2/RAC3 activates PAK1 group (PAK1, PAK2, PAK3, PAK4, PAK5, PAK6) and RHOA/114116812 [RHOA]/101106246 [RHOA].
PIK3CB group activates RAC1/RAC2/RAC3.
PIK3CB group activates Phosphatidylinositol-3,4,5-trisphosphate.
Phosphatidylinositol-3,4,5-trisphosphate activates TIAM1 and AKT3/AKT2/AKT1.
AKT3/AKT2/AKT1 activates IKBKG/CHUK/IKBKB.
AKT3/AKT2/AKT1 inhibits BAD and RALGAPA1/RALGAPA2/RALGAPB by phosphorylation.
AKT3/AKT2/AKT1 inhibits FOXO4.
BAD inhibits BCL2L1/105610887 [BCL2L1]/101106158 [BCL2L1].
IKBKG/CHUK/IKBKB activates NFKB1/RELA.
RALGAPA1/RALGAPA2/RALGAPB inhibits RALA/RALB.
RALA/RALB activates MAPK8/MAPK9/MAPK10, EXOC2, PLD2/PLD1 and RALBP1/114112048 [RALBP1].
EXOC2 activates TBK1.
TBK1 activates REL.
RALBP1/114112048 [RALBP1] activates CDC42/114108599 [CDC42] and RAC1/RAC2/RAC3.
CDC42/114108599 [CDC42] activates MAPK8/MAPK9/MAPK10.
FOXO4 activates FASLG.
RGL2 activates RALA/RALB.
RGL1 activates RALA/RALB.
RALGDS activates RALA/RALB.
RAF1 activates MAP2K1/MAP2K2 by phosphorylation.
MAP2K1/MAP2K2 activates MAPK1/MAPK3 by phosphorylation.
MAPK1/MAPK3 activates PLA1A group (PLA1A, PLA2G12B, PLA2G5, PLA2G2E, PLA2G2C, PLA2G2F, PLA2G12A, PLA2G1B, PLA2G3, PLA2G2D, PLA2G4A, PLA2G4B, PLA2G4E, PLA2G4D, PLA2G4F, PLA2G6, PLAAT3, 101109935 [PLA2G], 101107171 [PLA2G], 101107675 [PLA2G], 101107420 [PLA2G], 101120029 [PLA2G16]), ELK1 and ETS1/ETS2.
RAPGEF5 activates RAP1A/RAP1B/114113232 [RAP1B].
BRAP inhibits KSR2/101117683 [KSR1].
PLCE1 activates Diacylglycerol and D-myo-Inositol 1,4,5-trisphosphate.
Diacylglycerol activates PRKCA/PRKCB/PRKCG.
RALBP1/114112048 [RALBP1] activates ARF6.
ARF6 activates RAC1.
RIN1 activates ABL1/ABL2 and RAB5A/RAB5B/RAB5C.
RASA1 group (RASA1, RASA2, RASA3, SYNGAP1, RASAL1, RASAL2, RASAL3, 101117299 [RASA4]) activates HRAS group.
TGFA group (TGFA, FGF1, FGF2, FGF9, FGF4, FGF10, FGF8, FGF16, FGF7, FGF5, FGF20, FGF17, FGF22, FGF6, FGF18, FGF3, FGF19, FGF21, FGF23, NGF, BDNF, NTF3, NTF4, INS, IGF1, IGF2, PDGFA, PDGFB, PDGFD, PDGFC, CSF1, KITLG, FLT3LG, VEGFA, VEGFB, PGF, VEGFC, VEGFD, HGF, ANGPT1, ANGPT2, ANGPT4, EFNA4, EFNA1, EFNA3, EFNA2, EFNA5) activates EGFR group (EGFR, FGFR1, FGFR2, FGFR3, FGFR4, NGFR, NTRK1, NTRK2, INSR, IGF1R, PDGFRA, PDGFRB, CSF1R, KIT, FLT3, FLT1, FLT4, KDR, MET, TEK, EPHA2).
EGFR group activates SHC1 group (SHC1, SHC2, SHC3, SHC4).
SHC1 group binds GRB2/114110058 [GRB2].
GRB2/114110058 [GRB2] binds GAB1/GAB2 and PTPN11/101107037 [PTPN11].
GRB2/114110058 [GRB2] activates SOS1/SOS2.
SOS1/SOS2 activates HRAS group.
101114438 [TRBV] activates 101112639 [ZAP70].
101112639 [ZAP70] activates LAT.
LAT activates PLCG1/PLCG2.
PLCG1/PLCG2 activates Diacylglycerol.
Diacylglycerol indirectly activates RASGRP1 group (RASGRP1, RASGRP2, RASGRP3, RASGRP4).
RASGRP1 group activates HRAS group.
HTR7 activates GNB1 group (GNB1, GNB2, GNB3, GNB4, GNB5, GNG2, GNG3, GNG4, GNG5, GNG7, GNG8, GNG10, GNG11, GNG14, GNG12, GNG13, GNGT1, GNGT2).
HTR7 indirectly activates 3',5'-Cyclic AMP and Calcium cation.
3',5'-Cyclic AMP activates PRKACA/PRKACB.
PRKACA/PRKACB activates RASGRF1/RASGRF2 by phosphorylation.
RASGRF1/RASGRF2 activates HRAS group.
GNB1 group activates RASGRF1/RASGRF2.
Calcium cation activates CALM2 group (CALM2, CALM3, CALM1, CALML4, CALML6, 101105840 [CALM], 105614854 [CALM], 121820456 [CALM]).
CALM2 group activates RASGRF1/RASGRF2.
GTP binds HRAS group.
SHOC2 binds HRAS group and RAF1.
SOS1/SOS2 activates KRAS group (HRAS, KRAS, NRAS, 114114919 [HRAS]) and MRAS.
MRAS activates RASSF5, PIK3CB group, AFDN and RAPGEF5.
KRAS group activates RASSF5, TIAM1, PIK3CB group, AFDN, RAF1, BRAP, RALGDS, PLCE1 and RIN1.
RASGRP1 group activates KRAS group.
RASGRF1 activates KRAS group, MRAS and RRAS.
RRAS activates RASSF5, PIK3CB group, RAF1, RALGDS, PLCE1 and RALBP1/114112048 [RALBP1].

[Genes]
TGFA (101106508): protransforming growth factor alpha isoform X2 [K08774]
FGF1 (101109353): fibroblast growth factor 1 isoform X1 [K18496]
FGF2 (443306): fibroblast growth factor 2 precursor [K18497]
FGF9 (101116844): fibroblast growth factor 9 [K04358]
FGF4 (101116004): fibroblast growth factor 4 [K04358]
FGF10 (443074): fibroblast growth factor 10 precursor [K04358]
FGF8 (101113716): fibroblast growth factor 8 [K04358]
FGF16 (101104968): fibroblast growth factor 16 [K04358]
FGF7 (443095): fibroblast growth factor 7 [K04358]
FGF5 (100642180): fibroblast growth factor 5 isoform 1 precursor [K04358]
FGF20 (101121489): fibroblast growth factor 20 [K04358]
FGF17 (101118502): fibroblast growth factor 17 isoform X2 [K04358]
FGF22 (101114608): fibroblast growth factor 22 isoform X2 [K04358]
FGF6 (101116719): fibroblast growth factor 6 [K04358]
FGF18 (780460): fibroblast growth factor 18 [K04358]
FGF3 (101116269): fibroblast growth factor 3 isoform X1 [K04358]
FGF19 (101115744): fibroblast growth factor 19 [K22603]
FGF21 (101108510): fibroblast growth factor 21 [K22429]
FGF23 (101112475): fibroblast growth factor 23 [K22428]
NGF (101104540): beta-nerve growth factor [K02582]
BDNF (101117275): brain-derived neurotrophic factor [K04355]
NTF3 (101115018): neurotrophin-3 isoform X2 [K04356]
NTF4 (101104334): neurotrophin-4 [K12457]
INS (114110121): insulin [K04526]
IGF1 (443318): insulin-like growth factor I precursor [K05459]
IGF2 (443325): insulin-like growth factor II preproprotein [K13769]
PDGFA (114110564): platelet-derived growth factor subunit A isoform X2 [K04359]
PDGFB (443545): platelet-derived growth factor subunit B precursor [K17386]
PDGFD (101117784): platelet-derived growth factor D isoform X3 [K05450]
PDGFC (101112600): platelet-derived growth factor C isoform X4 [K05450]
CSF1 (101104200): macrophage colony-stimulating factor 1 isoform X1 [K05453]
KITLG (443371): kit ligand precursor [K05461]
FLT3LG (780525): fms-related tyrosine kinase 3 ligand precursor [K05454]
VEGFA (443103): vascular endothelial growth factor A precursor [K05448]
VEGFB (101115840): vascular endothelial growth factor B isoform X2 [K16858]
PGF (443245): placenta growth factor isoform X2 [K16859]
VEGFC (101105629): vascular endothelial growth factor C isoform X1 [K05449]
VEGFD (101102873): vascular endothelial growth factor D [K05449]
HGF (443075): hepatocyte growth factor isoform X1 [K05460]
ANGPT1 (497271): angiopoietin-1 [K05465]
ANGPT2 (497273): angiopoietin-2 [K05466]
ANGPT4 (101107460): angiopoietin-4 [K05467]
EFNA4 (101105380): ephrin-A4 isoform X2 [K05462]
EFNA1 (101105624): ephrin-A1 isoform X3 [K05462]
EFNA3 (101115414): ephrin-A3 isoform X1 [K05462]
EFNA2 (101114443): ephrin-A2 [K05462]
EFNA5 (101115792): ephrin-A5 isoform X1 [K05462]
EGFR (780479): epidermal growth factor receptor isoform X1 [K04361; EC 2.7.10.1]
FGFR1 (780507): fibroblast growth factor receptor 1 isoform X2 [K04362; EC 2.7.10.1]
FGFR2 (443548): fibroblast growth factor receptor 2 isoform X3 [K05093; EC 2.7.10.1]
FGFR3 (554324): fibroblast growth factor receptor 3 isoform X1 [K05094; EC 2.7.10.1]
FGFR4 (101120660): fibroblast growth factor receptor 4 [K05095; EC 2.7.10.1]
NGFR (101119064): tumor necrosis factor receptor superfamily member 16 [K02583]
NTRK1 (101109763): high affinity nerve growth factor receptor [K03176; EC 2.7.10.1]
NTRK2 (101116015): BDNF/NT-3 growth factors receptor isoform X1 [K04360; EC 2.7.10.1]
INSR (443431): insulin receptor isoform X1 [K04527; EC 2.7.10.1]
IGF1R (443515): insulin-like growth factor 1 receptor [K05087; EC 2.7.10.1]
PDGFRA (101106012): platelet-derived growth factor receptor alpha [K04363; EC 2.7.10.1]
PDGFRB (101122783): platelet-derived growth factor receptor beta isoform X1 [K05089; EC 2.7.10.1]
CSF1R (101109969): macrophage colony-stimulating factor 1 receptor isoform X1 [K05090; EC 2.7.10.1]
KIT (780504): mast/stem cell growth factor receptor Kit precursor [K05091; EC 2.7.10.1]
FLT3 (101112331): receptor-type tyrosine-protein kinase FLT3 [K05092; EC 2.7.10.1]
FLT1 (443088): vascular endothelial growth factor receptor 1 isoform X1 [K05096; EC 2.7.10.1]
FLT4 (101117247): vascular endothelial growth factor receptor 3 isoform X2 [K05097; EC 2.7.10.1]
KDR (443087): vascular endothelial growth factor receptor 2 precursor [K05098; EC 2.7.10.1]
MET (443076): hepatocyte growth factor receptor precursor [K05099; EC 2.7.10.1]
TEK (497272): angiopoietin-1 receptor isoform X4 [K05121; EC 2.7.10.1]
EPHA2 (101110575): ephrin type-A receptor 2 isoform X1 [K05103; EC 2.7.10.1]
GRB2 (101109893): growth factor receptor-bound protein 2 isoform X5 [K04364]
114110058: growth factor receptor-bound protein 2 [K04364]
GAB1 (101112165): GRB2-associated-binding protein 1 isoform X4 [K09593]
GAB2 (101115743): GRB2-associated-binding protein 2 isoform X1 [K08091]
SHC1 (101113548): SHC-transforming protein 1 isoform X1 [K06279]
SHC2 (101113847): SHC-transforming protein 2 [K17447]
SHC3 (101107936): SHC-transforming protein 3 [K17448]
SHC4 (101110241): SHC-transforming protein 4 isoform X1 [K17449]
PTPN11 (101114308): tyrosine-protein phosphatase non-receptor type 11 isoform X3 [K07293; EC 3.1.3.48]
101107037: tyrosine-protein phosphatase non-receptor type 11-like isoform X4 [K07293; EC 3.1.3.48]
SOS1 (101118865): son of sevenless homolog 1 isoform X2 [K03099]
SOS2 (101102732): son of sevenless homolog 2 isoform X1 [K03099]
PLCG1 (101103341): 1-phosphatidylinositol 4,5-bisphosphate phosphodiesterase gamma-1 isoform X1 [K01116; EC 3.1.4.11]
PLCG2 (101122126): 1-phosphatidylinositol 4,5-bisphosphate phosphodiesterase gamma-2 isoform X1 [K05859; EC 3.1.4.11]
RASGRP1 (101105504): RAS guanyl-releasing protein 1 isoform X1 [K04350]
RASGRP2 (101104023): RAS guanyl-releasing protein 2 isoform X2 [K12361]
RASGRP3 (101101969): ras guanyl-releasing protein 3 isoform X1 [K12362]
RASGRP4 (101112342): RAS guanyl-releasing protein 4 isoform X1 [K12363]
101114438: T-cell receptor beta chain V region [K10785]
101112639: tyrosine-protein kinase ZAP-70 isoform X1 [K07360; EC 2.7.10.2]
LAT (101110725): linker for activation of T-cells family member 1 isoform X3 [K07362]
HTR7 (101122994): 5-hydroxytryptamine receptor 7 [K04163]
GNB1 (101104166): guanine nucleotide-binding protein G(I)/G(S)/G(T) subunit beta-1 isoform X2 [K04536]
GNB2 (101102864): guanine nucleotide-binding protein G(I)/G(S)/G(T) subunit beta-2 [K04537]
GNB3 (101110493): guanine nucleotide-binding protein G(I)/G(S)/G(T) subunit beta-3 [K07825]
GNB4 (101108976): guanine nucleotide-binding protein subunit beta-4 [K04538]
GNB5 (101106267): guanine nucleotide-binding protein subunit beta-5 isoform X1 [K04539]
GNG2 (101106689): guanine nucleotide-binding protein G(I)/G(S)/G(O) subunit gamma-2 [K07826]
GNG3 (101114066): guanine nucleotide-binding protein G(I)/G(S)/G(O) subunit gamma-3 [K04540]
GNG4 (101114927): guanine nucleotide-binding protein G(I)/G(S)/G(O) subunit gamma-4 [K04541]
GNG5 (101110631): guanine nucleotide-binding protein G(I)/G(S)/G(O) subunit gamma-5 [K04542]
GNG7 (105611474): guanine nucleotide-binding protein G(I)/G(S)/G(O) subunit gamma-7 [K04543]
GNG8 (101116593): guanine nucleotide-binding protein G(I)/G(S)/G(O) subunit gamma-8 [K04544]
GNG10 (114112926): guanine nucleotide-binding protein G(I)/G(S)/G(O) subunit gamma-10 [K04545]
GNG11 (100192421): guanine nucleotide-binding protein G(I)/G(S)/G(O) subunit gamma-11 [K04546]
GNG14 (106991180): putative guanine nucleotide-binding protein G(I)/G(S)/G(O) subunit gamma-14 [K04347]
GNG12 (101115838): guanine nucleotide-binding protein G(I)/G(S)/G(O) subunit gamma-12 [K04347]
GNG13 (101112183): guanine nucleotide-binding protein G(I)/G(S)/G(O) subunit gamma-13 [K04547]
GNGT1 (101114097): guanine nucleotide-binding protein G(T) subunit gamma-T1 isoform X1 [K04548]
GNGT2 (105608415): guanine nucleotide-binding protein G(I)/G(S)/G(O) subunit gamma-T2 [K04549]
PRKACA (443094): cAMP-dependent protein kinase catalytic subunit alpha [K04345; EC 2.7.11.11]
PRKACB (101108785): cAMP-dependent protein kinase catalytic subunit beta isoform X1 [K04345; EC 2.7.11.11]
RASGRF1 (101113014): ras-specific guanine nucleotide-releasing factor 1 isoform X1 [K04349]
RASGRF2 (101121934): ras-specific guanine nucleotide-releasing factor 2 [K12326]
GRIN1 (443281): glutamate receptor ionotropic, NMDA 1 isoform X9 [K05208]
GRIN2A (101106989): glutamate receptor ionotropic, NMDA 2A [K05209]
GRIN2B (101118179): glutamate receptor ionotropic, NMDA 2B [K05210]
101105840: calmodulin [K02183]
CALM2 (443230): calmodulin [K02183]
105614854: calmodulin-alpha [K02183]
CALM3 (101116338): calmodulin-3 [K02183]
CALM1 (101115216): calmodulin-1 isoform X2 [K02183]
CALML4 (100037684): calmodulin-like protein 4 isoform X1 [K02183]
121820456: calmodulin-1-like [K02183]
CALML6 (101123572): LOW QUALITY PROTEIN: calmodulin-like protein 6 [K02183]
HRAS (101104357): GTPase HRas isoform X1 [K02833]
114114919: GTPase HRas-like [K02833]
KRAS (101114005): GTPase KRas isoform X1 [K07827]
NRAS (101102438): GTPase NRas [K07828]
MRAS (101110290): ras-related protein M-Ras [K07831]
RRAS (101107545): ras-related protein R-Ras [K07829]
RRAS2 (101118556): ras-related protein R-Ras2 isoform X1 [K07830]
NF1 (101117432): neurofibromin isoform X1 [K08052]
RASA1 (101119216): ras GTPase-activating protein 1 isoform X1 [K04352]
RASA2 (101108362): ras GTPase-activating protein 2 isoform X1 [K08053]
RASA3 (101121434): ras GTPase-activating protein 3 isoform X1 [K12380]
101117299: ras GTPase-activating protein 4 isoform X4 [K17630]
SYNGAP1 (101117886): ras/Rap GTPase-activating protein SynGAP isoform X1 [K17631]
RASAL1 (101109393): rasGAP-activating-like protein 1 [K17632]
RASAL2 (101119234): ras GTPase-activating protein nGAP isoform X7 [K17633]
RASAL3 (101122784): RAS protein activator like-3 [K17634]
RASSF1 (100302080): ras association domain-containing protein 1 [K09850]
RASSF5 (101117178): ras association domain-containing protein 5 isoform X1 [K08015]
STK4 (101110437): serine/threonine-protein kinase 4 isoform X1 [K04411]
TIAM1 (101103280): rho guanine nucleotide exchange factor TIAM1 isoform X1 [K05731]
RAC1 (100101233): ras-related C3 botulinum toxin substrate 1 [K04392]
RAC2 (101107592): ras-related C3 botulinum toxin substrate 2 isoform X2 [K07860]
RAC3 (101112406): ras-related C3 botulinum toxin substrate 3 isoform X2 [K07861]
PAK1 (101111756): serine/threonine-protein kinase PAK 1 [K04409; EC 2.7.11.1]
PAK2 (101123517): serine/threonine-protein kinase PAK 2 [K04410; EC 2.7.11.1]
PAK3 (101110391): serine/threonine-protein kinase PAK 3 isoform X2 [K05733; EC 2.7.11.1]
PAK4 (101115152): serine/threonine-protein kinase PAK 4 isoform X2 [K05734; EC 2.7.11.1]
PAK5 (101107882): serine/threonine-protein kinase PAK 5 [K05736; EC 2.7.11.1]
PAK6 (101112573): serine/threonine-protein kinase PAK 6 isoform X2 [K05735; EC 2.7.11.1]
RHOA (100302078): transforming protein RhoA [K04513]
114116812: transforming protein RhoA-like [K04513]
101106246: transforming protein RhoA [K04513]
PIK3CB (101109759): phosphatidylinositol 4,5-bisphosphate 3-kinase catalytic subunit beta isoform [K00922; EC 2.7.1.153]
PIK3CA (101110015): phosphatidylinositol 4,5-bisphosphate 3-kinase catalytic subunit alpha isoform [K00922; EC 2.7.1.153]
PIK3CD (101117348): phosphatidylinositol 4,5-bisphosphate 3-kinase catalytic subunit delta isoform isoform X3 [K00922; EC 2.7.1.153]
PIK3R3 (101123247): phosphatidylinositol 3-kinase regulatory subunit gamma isoform X1 [K02649]
PIK3R2 (101111546): phosphatidylinositol 3-kinase regulatory subunit beta isoform X2 [K02649]
PIK3R1 (101121455): phosphatidylinositol 3-kinase regulatory subunit alpha isoform X3 [K02649]
AKT3 (101118462): RAC-gamma serine/threonine-protein kinase isoform X2 [K04456; EC 2.7.11.1]
AKT2 (101119242): RAC-beta serine/threonine-protein kinase [K04456; EC 2.7.11.1]
AKT1 (100294652): RAC-alpha serine/threonine-protein kinase [K04456; EC 2.7.11.1]
IKBKG (101107332): NF-kappa-B essential modulator isoform X3 [K07210]
CHUK (101111143): inhibitor of nuclear factor kappa-B kinase subunit alpha isoform X1 [K04467; EC 2.7.11.10]
IKBKB (780484): inhibitor of nuclear factor kappa-B kinase subunit beta isoform X2 [K07209; EC 2.7.11.10]
NFKB1 (101108228): nuclear factor NF-kappa-B p105 subunit isoform X2 [K02580]
RELA (101102191): transcription factor p65 [K04735]
BAD (780444): bcl2-associated agonist of cell death [K02158]
105610887: LOW QUALITY PROTEIN: bcl-2-like protein 1 [K04570]
BCL2L1 (443061): bcl-2-like protein 1 [K04570]
101106158: bcl-2-like protein 1 [K04570]
FOXO4 (101103040): forkhead box protein O4 [K12358]
FASLG (100135696): tumor necrosis factor ligand superfamily member 6 [K04389]
RALGAPA1 (101120113): ral GTPase-activating protein subunit alpha-1 isoform X9 [K25768]
RALGAPA2 (101123574): ral GTPase-activating protein subunit alpha-2 isoform X1 [K25768]
RALGAPB (101104846): ral GTPase-activating protein subunit beta isoform X1 [K25769]
RALGDS (101118864): ral guanine nucleotide dissociation stimulator isoform X5 [K08732]
RGL1 (101106955): ral guanine nucleotide dissociation stimulator-like 1 isoform X2 [K17635]
RGL2 (101117118): ral guanine nucleotide dissociation stimulator-like 2 isoform X2 [K17636]
RALA (101121767): ras-related protein Ral-A isoform X2 [K07834]
RALB (101113566): ras-related protein Ral-B isoform X3 [K07835]
PLD2 (101110687): phospholipase D2 isoform X2 [K01115; EC 3.1.4.4]
PLD1 (101114661): phospholipase D1 isoform X1 [K01115; EC 3.1.4.4]
EXOC2 (101110975): exocyst complex component 2 isoform X1 [K17637]
TBK1 (101110830): serine/threonine-protein kinase TBK1 [K05410; EC 2.7.11.10]
REL (101118600): proto-oncogene c-Rel isoform X1 [K09254]
MAPK8 (101116201): mitogen-activated protein kinase 8 isoform X1 [K04440; EC 2.7.11.24]
MAPK9 (101120826): mitogen-activated protein kinase 9 isoform X1 [K04440; EC 2.7.11.24]
MAPK10 (101120665): mitogen-activated protein kinase 10 isoform X2 [K04440; EC 2.7.11.24]
RALBP1 (101107653): ralA-binding protein 1 isoform X3 [K08773]
114112048: LOW QUALITY PROTEIN: ralA-binding protein 1-like [K08773]
CDC42 (101102792): cell division control protein 42 homolog [K04393]
114108599: cell division control protein 42 homolog [K04393]
AFDN (101115800): afadin isoform X17 [K05702]
SHOC2 (101120536): leucine-rich repeat protein SHOC-2 [K19613]
RAF1 (101103190): RAF proto-oncogene serine/threonine-protein kinase [K04366; EC 2.7.11.1]
MAP2K1 (101123635): dual specificity mitogen-activated protein kinase kinase 1 isoform X2 [K04368; EC 2.7.12.2]
MAP2K2 (101113846): dual specificity mitogen-activated protein kinase kinase 2 isoform X1 [K04369; EC 2.7.12.2]
MAPK1 (101115485): mitogen-activated protein kinase 1 isoform X2 [K04371; EC 2.7.11.24]
MAPK3 (101123008): mitogen-activated protein kinase 3 [K04371; EC 2.7.11.24]
PLA1A (101106480): phospholipase A1 member A isoform X1 [K13618; EC 3.1.1.111]
PLA2G12B (101115852): group XIIB secretory phospholipase A2-like protein isoform X1 [K01047; EC 3.1.1.4]
101109935: group 10 secretory phospholipase A2 isoform X4 [K01047; EC 3.1.1.4]
PLA2G5 (101120062): phospholipase A2 group V isoform X3 [K01047; EC 3.1.1.4]
PLA2G2E (101104134): group IIE secretory phospholipase A2 [K01047; EC 3.1.1.4]
PLA2G2C (101103632): putative inactive group IIC secretory phospholipase A2 isoform X2 [K01047; EC 3.1.1.4]
PLA2G2F (101106664): group IIF secretory phospholipase A2 [K01047; EC 3.1.1.4]
101107171: phospholipase A2, membrane associated-like [K01047; EC 3.1.1.4]
101107675: phospholipase A2, membrane associated-like [K01047; EC 3.1.1.4]
101107420: phospholipase A2, membrane associated [K01047; EC 3.1.1.4]
PLA2G12A (101119561): group XIIA secretory phospholipase A2 [K01047; EC 3.1.1.4]
PLA2G1B (101117700): phospholipase A2 [K01047; EC 3.1.1.4]
PLA2G3 (101113959): group 3 secretory phospholipase A2 [K01047; EC 3.1.1.4]
PLA2G2D (105605991): group IID secretory phospholipase A2 isoform X4 [K01047; EC 3.1.1.4]
PLA2G4A (101111472): cytosolic phospholipase A2 [K16342; EC 3.1.1.4]
PLA2G4B (101115372): cytosolic phospholipase A2 beta isoform X1 [K16342; EC 3.1.1.4]
PLA2G4E (101115878): cytosolic phospholipase A2 epsilon isoform X2 [K16342; EC 3.1.1.4]
PLA2G4D (101116150): cytosolic phospholipase A2 delta isoform X1 [K16342; EC 3.1.1.4]
PLA2G4F (101116403): cytosolic phospholipase A2 zeta isoform X1 [K16342; EC 3.1.1.4]
PLA2G6 (101103799): 85/88 kDa calcium-independent phospholipase A2 isoform X1 [K16343; EC 3.1.1.4]
PLAAT3 (101120283): phospholipase A and acyltransferase 3 isoform X2 [K16817; EC 3.1.1.32, 3.1.1.4]
101120029: phospholipase A and acyltransferase 3-like [K16817; EC 3.1.1.32, 3.1.1.4]
ELK1 (101113988): ETS domain-containing protein Elk-1 [K04375]
ETS1 (101114986): protein C-ets-1 isoform X4 [K02678]
ETS2 (443026): protein C-ets-2 isoform X1 [K21932]
BRAP (101107047): BRCA1-associated protein [K10632; EC 2.3.2.27]
101117683: kinase suppressor of Ras 1 isoform X1 [K14958]
KSR2 (101110179): kinase suppressor of Ras 2 isoform X1 [K18529; EC 2.7.11.1]
RAPGEF5 (101108303): rap guanine nucleotide exchange factor 5 isoform X2 [K08019]
RAP1A (101115080): ras-related protein Rap-1A [K04353]
RAP1B (101106317): ras-related protein Rap-1b [K07836]
114113232: ras-related protein Rap-1b [K07836]
PLCE1 (101105703): 1-phosphatidylinositol 4,5-bisphosphate phosphodiesterase epsilon-1 isoform X1 [K05860; EC 3.1.4.11]
PRKCA (101110074): protein kinase C alpha type isoform X1 [K02677; EC 2.7.11.13]
PRKCB (101118410): protein kinase C beta type isoform X1 [K19662; EC 2.7.11.13]
PRKCG (101116423): protein kinase C gamma type [K19663; EC 2.7.11.13]
RIN1 (101113711): ras and Rab interactor 1 [K17638]
ABL1 (101122941): tyrosine-protein kinase ABL1 isoform X1 [K06619; EC 2.7.10.2]
ABL2 (101121110): tyrosine-protein kinase ABL2 isoform X3 [K08887; EC 2.7.10.2]
RAB5A (100302084): ras-related protein Rab-5A [K07887]
RAB5B (101112211): ras-related protein Rab-5B [K07888]
RAB5C (101122039): ras-related protein Rab-5C [K07889]
ARF6 (100302306): ADP-ribosylation factor 6 [K07941]

[Compounds on the reference map, across all species]
GDP; GTP; Calcium cation; Diacylglycerol; 3',5'-Cyclic AMP; D-myo-Inositol 1,4,5-trisphosphate; Phosphatidylinositol-3,4,5-trisphosphate

[Related pathways]
MAPK signaling pathway; Rap1 signaling pathway; Calcium signaling pathway; Endocytosis; PI3K-Akt signaling pathway; T cell receptor signaling pathway; Long-term potentiation; Regulation of actin cytoskeleton

[References]
Karnoub AE and Weinberg RA. Ras oncogenes: split personalities. Nat Rev Mol Cell Biol 9:517-31 (2008) doi:10.1038/nrm2438
Malumbres M and Barbacid M. RAS oncogenes: the first 30 years. Nat Rev Cancer 3:459-65 (2003) doi:10.1038/nrc1097
Cox AD and Der CJ. Ras history: The saga continues. Small GTPases 1:2-27 (2010) doi:10.4161/sgtp.1.1.12178
Cox AD and Der CJ. Ras family signaling: therapeutic targeting. Cancer Biol Ther 1:599-606 (2002) doi:10.4161/cbt.306
Rajalingam K et al. Ras oncogenes and their downstream targets. Biochim Biophys Acta 1773:1177-95 (2007) doi:10.1016/j.bbamcr.2007.01.012
Schubbert S et al. Hyperactive Ras in developmental disorders and cancer. Nat Rev Cancer 7:295-308 (2007) doi:10.1038/nrc2109
Poulogiannis G et al. RAS signalling in the colorectum in health and disease. Cell Commun Adhes 19:1-9 (2012) doi:10.3109/15419061.2011.649380
Berndt N et al. Targeting protein prenylation for cancer therapy. Nat Rev Cancer 11:775-91 (2011) doi:10.1038/nrc3151
Overmeyer JH and Maltese WA. Death pathways triggered by activated Ras in cancer cells. Front Biosci (Landmark Ed) 16:1693-713 (2011) doi:10.2741/3814
Rodriguez-Viciana P et al. Cancer targets in the Ras pathway. Cold Spring Harb Symp Quant Biol 70:461-7 (2005) doi:10.1101/sqb.2005.70.044
Cox AD and Der CJ. The dark side of Ras: regulation of apoptosis. Oncogene 22:8999-9006 (2003) doi:10.1038/sj.onc.1207111
Braun BS and Shannon K. Targeting Ras in myeloid leukemias. Clin Cancer Res 14:2249-52 (2008) doi:10.1158/1078-0432.CCR-07-1005
Pino MS and Chung DC. The chromosomal instability pathway in colon cancer. Gastroenterology 138:2059-72 (2010) doi:10.1053/j.gastro.2009.12.065
Schrader JW et al. Activation of small GTPases of the Ras and Rho family by growth factors active on mast cells. Mol Immunol 38:1181-6 (2002) doi:10.1016/S0161-5890(02)00060-3
Ahearn IM et al. Regulating the regulator: post-translational modification of RAS. Nat Rev Mol Cell Biol 13:39-51 (2012) doi:10.1038/nrm3255
Ehrhardt GR et al. A novel potential effector of M-Ras and p21 Ras negatively regulates p21 Ras-mediated gene induction and cell growth. Oncogene 20:188-97 (2001) doi:10.1038/sj.onc.1204053
Goldfinger LE et al. RLIP76 (RalBP1) is an R-Ras effector that mediates adhesion-dependent Rac activation and cell migration. J Cell Biol 174:877-88 (2006) doi:10.1083/jcb.200603111
Kortum RL et al. Ras and extracellular signal-regulated kinase signaling in thymocytes and T cells. Trends Immunol 34:259-68 (2013) doi:10.1016/j.it.2013.02.004
Roberts DM et al. A vascular gene trap screen defines RasGRP3 as an angiogenesis-regulated gene required for the endothelial response to phorbol esters. Mol Cell Biol 24:10515-28 (2004) doi:10.1128/MCB.24.24.10515-10528.2004
Reuther GW and Der CJ. The Ras branch of small GTPases: Ras family members don't fall far from the tree. Curr Opin Cell Biol 12:157-65 (2000) doi:10.1016/S0955-0674(99)00071-X
Fernandez-Medarde A and Santos E. The RasGrf family of mammalian guanine nucleotide exchange factors. Biochim Biophys Acta 1815:170-88 (2011) doi:10.1016/j.bbcan.2010.11.001
Iwashita S and Song SY. RasGAPs: a crucial regulator of extracellular stimuli for homeostasis of cellular functions. Mol Biosyst 4:213-22 (2008) doi:10.1039/b716357f
Ory S and Morrison DK. Signal transduction: implications for Ras-dependent ERK signaling. Curr Biol 14:R277-8 (2004) doi:10.1016/j.cub.2004.03.023
Matheny SA and White MA. Signaling threshold regulation by the Ras effector IMP. J Biol Chem 284:11007-11 (2009) doi:10.1074/jbc.R800082200
Lemmon MA and Schlessinger J. Cell signaling by receptor tyrosine kinases. Cell 141:1117-34 (2010) doi:10.1016/j.cell.2010.06.011
Skaper SD. The neurotrophin family of neurotrophic factors: an overview. Methods Mol Biol 846:1-12 (2012) doi:10.1007/978-1-61779-536-7_1
Apken LH and Oeckinghaus A. The RAL signaling network: Cancer and beyond. Int Rev Cell Mol Biol 361:21-105 (2021) doi:10.1016/bs.ircmb.2020.10.005
